Hormone signaling - Hydractinia symbiolongicarpus
KEGG pathway hsy04081
Organism: Hydractinia symbiolongicarpus (Eukaryotes > Animals > other Eumetazoa > Cnidarians)
Derived from the reference map by orthology, which does not show that the pathway is active here.
Class: Environmental Information Processing > Signaling molecules and interaction

Interactions and regulation (reference wiring, genes placed by orthology)
- Key: -> activation, -| inhibition, => induced expression, =| repressed expression, --- binding, -+- dissociation, ..> indirect effect, -/- lost interaction, ... state change.
- 130622111 [TRHR] -> 130657599 [GNAQ] group (130657599 [GNAQ], 130641997 [GNB1], 130641817 [GNB5], 130654844 [GNG8], 130649073 [GNG13])
- 130657599 [GNAQ] group -> 130640865 [PLCB]
- Urodilatin -> 130622253 [NPR1] group (130622253 [NPR1], 130628940 [NPR1], 130646582 [NPR1], 130647397 [NPR1], 130647777 [NPR1])
- 130622253 [NPR1] group -> 3',5'-Cyclic GMP
- 3',5'-Cyclic GMP -> 130622095 [PRKG1]/130655722 [PRKG1]
- 130636376 [SSTR2]/130613380 [SSTR4] -> 130654493 [GNAI] group (130654493 [GNAI], 130613908 [GNAO], 130641997 [GNB1], 130641817 [GNB5], 130654844 [GNG8], 130649073 [GNG13])
- 130654493 [GNAI] group -| 130647287 [ADCY3] group (130647287 [ADCY3], 130648305 [ADCY3], 130621182 [ADCY6], 130655321 [ADCY9])
- 130647287 [ADCY3] group -> 3',5'-Cyclic AMP
- 3',5'-Cyclic AMP -> 130629238 [PKA]/130629435 [PKA]
- 130621659 [CRHR1]/130621660 [CRHR2] -> 130657599 [GNAQ] group; 130654493 [GNAI] group; 130614508 [GNAS] group (130614508 [GNAS], 130641997 [GNB1], 130641817 [GNB5], 130654844 [GNG8], 130649073 [GNG13])
- 130614508 [GNAS] group -> 130647287 [ADCY3] group
- L-Noradrenaline/L-Adrenaline -> 130622174 [ADRA1A] group (130622174 [ADRA1A], 130624101 [ADRA1A], 130642041 [ADRA1A], 130642422 [ADRA1A], 130653620 [ADRA1A], 130614823 [ADRA1D]); 130623067 [ADRA2A]/130613314 [ADRA2B]/130641430 [ADRA2B]; 130645527 [ADRB2]/130645587 [ADRB2]
- 130645527 [ADRB2]/130645587 [ADRB2] -> 130614508 [GNAS] group; 130654493 [GNAI] group
- 130623067 [ADRA2A]/130613314 [ADRA2B]/130641430 [ADRA2B] -> 130654493 [GNAI] group
- 130622174 [ADRA1A] group -> 130657599 [GNAQ] group
- 130644396 [HCRTR1] -> 130657599 [GNAQ] group; 130614508 [GNAS] group
- 130612961 [PRLHR] -> 130657599 [GNAQ] group; 130654493 [GNAI] group
- Dopamine -> 130636572 [DRD1]; 130613079 [DRD2]; the complex of 130636572 [DRD1] + 130613079 [DRD2]
- 130613079 [DRD2] -> 130654493 [GNAI] group
- 130636572 [DRD1] -> 130614508 [GNAS] group
- 130636572 [DRD1] -> 130657599 [GNAQ] group
- 130636572 [DRD1] --- 130613079 [DRD2]
- 130622133 [AGTR1] -> 130657599 [GNAQ] group
- 130654493 [GNAI] group -> 130613373 [NOS1]/130628780 [NOS1]/130629288 [NOS1]
- 130629199 [MCHR2] -> 130657599 [GNAQ] group; 130654493 [GNAI] group
- beta-Endorphin -> 130629874 [OPRL1]
- 130629874 [OPRL1] -> 130657599 [GNAQ] group; 130654493 [GNAI] group
- 130642119 [TSHR] -> 130614508 [GNAS] group; 130657599 [GNAQ] group
- 130655097 [GHSR] -> 130614508 [GNAS] group; 130657599 [GNAQ] group
- alpha-Melanotropin/beta-Melanotropin/gamma-Melanotropin -> 130630198 [MC1R]/130621231 [MC4R]
- 130630198 [MC1R]/130621231 [MC4R] -> 130614508 [GNAS] group; 130654493 [GNAI] group; 130657599 [GNAQ] group
- Corticotropin -> 130630198 [MC1R]/130621231 [MC4R]
- 130641325 [FSHR] -> 130614508 [GNAS] group
- 130647383 [CCKAR] -> 130657599 [GNAQ] group; 130648869 [GNA12] group (130648869 [GNA12], 130641997 [GNB1], 130641817 [GNB5], 130654844 [GNG8], 130649073 [GNG13])
- 130648869 [GNA12] group -> 130625498 [RHOA] group (130625498 [RHOA], 130626139 [RHOA], 130626142 [RHOA], 130641821 [RHOA], 130656639 [RHOA])
- Triiodothyronine -> 130621913 [ITGAV]/130622608 [ITGAV]
- 130621913 [ITGAV]/130622608 [ITGAV] -> 130640865 [PLCB]
- Thyroxine -> 130621913 [ITGAV]/130622608 [ITGAV]
- 130621448 [SMAD1] -> 130656781 [SMAD4]

Genes
- 130622155: phosphatidylinositol 4,5-bisphosphate 3-kinase catalytic subunit delta isoform-like [K00922; EC 2.7.1.153]
- 130636519: phosphatidylinositol 4,5-bisphosphate 3-kinase catalytic subunit delta isoform-like [K00922; EC 2.7.1.153]
- 130630392: phosphatidylinositol 3-kinase regulatory subunit alpha-like isoform X1 [K02649]
- 130622174: alpha-1A adrenergic receptor-like [K04135]
- 130624101: melanocortin receptor 4-like [K04135]
- 130642041: beta-1 adrenergic receptor-like [K04135]
- 130642422: alpha-1A adrenergic receptor-like [K04135]
- 130653620: histamine H2 receptor-like [K04135]
- 130614823: adrenergic receptor alpha-1D [K04137]
- 130623067: 5-hydroxytryptamine receptor 4-like [K04138]
- 130613314: D(2) dopamine receptor A-like [K04139]
- 130641430: octopamine receptor-like [K04139]
- 130645527: histamine H2 receptor-like [K04142]
- 130645587: beta-2 adrenergic receptor-like [K04142]
- 130636572: dopamine receptor D1 [K04144]
- 130613079: dopamine receptor D2 [K04145]
- 130622133: neuropeptide Y receptor type 1-like [K04166]
- 130647383: putative neuropeptide Y receptor type 6 [K04194]
- 130630198: melanocortin 1 receptor [K04199]
- 130621231: melanocortin 4 receptor [K04202]
- 130629874: nociceptin receptor [K04216]
- 130636376: prolactin-releasing peptide receptor-like [K04218]
- 130613380: somatostatin receptor 4 [K04220]
- 130644396: hypocretin (orexin) receptor 1 [K04238]
- 130641325: follicle stimulating hormone receptor [K04247]
- 130642119: thyrotropin receptor [K04249]
- 130622111: thyrotropin-releasing hormone receptor [K04282]
- 130655097: growth hormone secretagogue receptor [K04284]
- 130612961: prolactin releasing hormone receptor [K04314]
- 130629238: cAMP-dependent protein kinase catalytic subunit alpha-like isoform X1 [K04345; EC 2.7.11.11]
- 130629435: cAMP-dependent protein kinase catalytic subunit alpha-like isoform X1 [K04345; EC 2.7.11.11]
- 130648869: guanine nucleotide-binding protein subunit alpha-12 [K04346]
- 130656781: mothers against decapentaplegic homolog 4 [K04501]
- 130625498: ras-like GTP-binding protein RHO [K04513]
- 130626139: ras-like GTP-binding protein RHO [K04513]
- 130626142: ras-like GTP-binding protein RHO [K04513]
- 130641821: ras-like GTP-binding protein RHO [K04513]
- 130656639: ras-like GTP-binding protein Rho1 [K04513]
- 130635420: putative insulin-like peptide receptor [K04527; EC 2.7.10.1]
- 130636619: putative insulin-like peptide receptor [K04527; EC 2.7.10.1]
- 130613908: guanine nucleotide-binding protein G(o) subunit alpha [K04534]
- 130641997: guanine nucleotide-binding protein G(I)/G(S)/G(T) subunit beta-1 [K04536]
- 130641817: guanine nucleotide-binding protein subunit beta-5 [K04539]
- 130654844: guanine nucleotide-binding protein G(I)/G(S)/G(O) subunit gamma-8 [K04544]
- 130649073: guanine nucleotide-binding protein G(I)/G(S)/G(O) subunit gamma-13 [K04547]
- 130621659: corticotropin releasing hormone receptor 1 [K04578]
- 130621660: corticotropin releasing hormone receptor 2 [K04579]
- 130654493: guanine nucleotide-binding protein G(i) subunit alpha [K04630]
- 130614508: guanine nucleotide-binding protein G(s) subunit alpha [K04632]
- 130657599: guanine nucleotide-binding protein G(q) subunit alpha [K04634]
- 130628587: bone morphogenetic protein receptor type-1B-like [K04673; EC 2.7.11.30]
- 130641567: activin receptor type-1-like isoform X1 [K04675; EC 2.7.11.30]
- 130621448: mothers against decapentaplegic homolog 1 [K04676]
- 130629199: melanin-concentrating hormone receptor 2 [K05054]
- 130649256: motilin receptor [K05266]
- 130640865: 1-phosphatidylinositol 4,5-bisphosphate phosphodiesterase beta-1-like [K05858; EC 3.1.4.11]
- 130621913: integrin alpha-V-like [K06487]
- 130622608: integrin alpha-V-like isoform X1 [K06487]
- 130662280: adiponectin receptor [K07297]
- 130623896: serine/threonine-protein kinase STK11-like [K07298; EC 2.7.11.1]
- 130622095: cGMP-dependent protein kinase 1-like [K07376; EC 2.7.11.12]
- 130655722: cGMP-dependent protein kinase 1-like isoform X1 [K07376; EC 2.7.11.12]
- 130647287: adenylate cyclase type 3-like [K08043; EC 4.6.1.1]
- 130648305: adenylate cyclase type 3-like [K08043; EC 4.6.1.1]
- 130621182: adenylate cyclase type 5-like [K08046; EC 4.6.1.1]
- 130655321: adenylate cyclase type 9-like [K08049; EC 4.6.1.1]
- 130635909: monocarboxylate transporter 10-like [K08187]
- 130621485: signal transducer and activator of transcription 5B-like [K11224]
- 130621486: signal transducer and activator of transcription 5B-like [K11224]
- 130622253: retinal guanylyl cyclase 2-like [K12323; EC 4.6.1.2]
- 130628940: atrial natriuretic peptide receptor 1-like isoform X1 [K12323; EC 4.6.1.2]
- 130646582: atrial natriuretic peptide receptor 1-like [K12323; EC 4.6.1.2]
- 130647397: atrial natriuretic peptide receptor 1-like isoform X1 [K12323; EC 4.6.1.2]
- 130647777: atrial natriuretic peptide receptor 1-like isoform X1 [K12323; EC 4.6.1.2]
- 130613373: nitric oxide synthase, brain-like [K13240; EC 1.14.13.39]
- 130628780: nitric oxide synthase, inducible-like [K13240; EC 1.14.13.39]
- 130629288: nitric oxide synthase, inducible-like isoform X1 [K13240; EC 1.14.13.39]
- 130646958: solute carrier family 40 (iron-regulated transporter), member 1 [K14685]
